L-methionine biosynthesis via de novo pathway in Rathayibacter caricis DSM 15933

Class: Amino-acid biosynthesis. Proteins placed by automatic annotation (unreviewed entries).

Sub-pathway: L-homoserine from L-aspartate
Step 1 of 3: aspartate kinase (EC 2.7.2.4). Genes: C1I63_17645 (A0A2T4UY48)
  L-aspartate + ATP = 4-phospho-L-aspartate + ADP [RHEA:23776]
Step 2 of 3: aspartate-semialdehyde dehydrogenase (EC 1.2.1.11). Genes: asd (C1I63_17640, A0A2T4UY79)
  L-aspartate 4-semialdehyde + phosphate + NADP(+) = 4-phospho-L-aspartate + NADPH + H(+) [RHEA:24284]
Step 3 of 3: homoserine dehydrogenase (EC 1.1.1.3). Genes: C1I63_11860 (A0A2T4UVC0)
  L-homoserine + NAD(+) = L-aspartate 4-semialdehyde + NADH + H(+) [RHEA:15757]
  L-homoserine + NADP(+) = L-aspartate 4-semialdehyde + NADPH + H(+) [RHEA:15761]

Sub-pathway: O-acetyl-L-homoserine from L-homoserine
Step 1 of 1: homoserine O-acetyltransferase (EC 2.3.1.31). Genes: metXA (C1I63_11410, A0A2T4UV46)
  L-homoserine + acetyl-CoA = O-acetyl-L-homoserine + CoA [RHEA:13701]
